One subsystem of EMBL GEMs Thermosyntropha lipolytica DSM 11003, a genome-scale metabolic model of Thermosyntropha lipolytica DSM 11003: 29 reactions and 9 genes.
The model file names no subsystems; reactions are grouped by the subsystem or pathway that their identifiers have in BiGG, VMH, KEGG or MetaCyc, so a group may be only a fragment of its pathway.

- Acetoacetate [extracellular space] + H+ [extracellular space] ⇌ Acetoacetate [cytosol] + H+ [cytosol]. Acetoacetate transport via proton symport, no gene assigned.
- Acetaldehyde [extracellular space] ⇌ Acetaldehyde [cytosol]. Acetaldehyde reversible transport, spontaneous (no gene).
- L-Alanine [extracellular space] + H+ [extracellular space] ⇌ L-Alanine [cytosol] + H+ [cytosol]. L alanine reversible transport via proton symport, encoded by WP_073092907.1 or WP_073093619.1 or WP_084728489.1.
- L-Alanine [extracellular space] + Sodium [extracellular space] → L-Alanine [cytosol] + Sodium [cytosol]. Alanine-Sodium symporter, encoded by WP_084728489.1.
- D Arabinose [extracellular space] ⇌ D Arabinose [cytosol]. D arabinose reversible transport, no gene assigned.
- Butyrate (n-C4:0) [extracellular space] + H+ [extracellular space] ⇌ Butyrate (n-C4:0) [cytosol] + H+ [cytosol]. Butyrate transport via proton symport, reversible, no gene assigned.
- Benzoate [extracellular space] ⇌ Benzoate [cytosol]. Benzoate transport (diffusion), spontaneous (no gene).
- 1,5-Diaminopentane [cytosol] + H+ [extracellular space] + L-Lysine [extracellular space] → H+ [cytosol] + L-Lysine [cytosol] + 1,5-Diaminopentane [extracellular space]. Lysine/Cadaverine antiporter, no gene assigned.
- Choline [extracellular space] + H+ [extracellular space] ⇌ Choline [cytosol] + H+ [cytosol]. Choline transport via proton symport, no gene assigned.
- CO2 [extracellular space] ⇌ CO2 [cytosol]. CO2 transporter via diffusion, spontaneous (no gene).
- Ethanolamine [extracellular space] ⇌ Ethanolamine [cytosol]. Ethanolamine transport via diffusion  extracellular, no gene assigned.
- Glycine [extracellular space] + H+ [extracellular space] ⇌ Glycine [cytosol] + H+ [cytosol]. Glycine reversible transport via proton symport, encoded by WP_073092907.1.
- Guanine [extracellular space] + H+ [extracellular space] → Guanine [cytosol] + H+ [cytosol]. Guanine reversible transport via proton symport, encoded by WP_073091054.1.
- H2O [extracellular space] ⇌ H2O [cytosol]. H2O transport via diffusion, spontaneous (no gene).
- Hydrogen sulfide [extracellular space] ⇌ Hydrogen sulfide [cytosol]. H2St, spontaneous (no gene).
- H+ [extracellular space] + Hypoxanthine [extracellular space] → H+ [cytosol] + Hypoxanthine [cytosol]. Hypoxanthine reversible transport via proton symport, encoded by WP_073091054.1.
- H+ [extracellular space] + Potassium [extracellular space] → H+ [cytosol] + Potassium [cytosol]. Potassium reversible transport  via proton symport, encoded by WP_073092839.1 or WP_084728298.1.
- Methanol [extracellular space] ⇌ Methanol [cytosol]. Methanol diffusion, no gene assigned.
- Nicotinate [extracellular space] → Nicotinate [cytosol]. Nicotinic acid transport, no gene assigned.
- Sodium [cytosol] + H+ [extracellular space] → H+ [cytosol] + Sodium [extracellular space]. Sodium proton antiporter  HNA is 11, encoded by WP_073090304.1.
- Ammonium [extracellular space] ⇌ Ammonium [cytosol]. Ammonia reversible transport, spontaneous (no gene).
- O2 [extracellular space] ⇌ O2 [cytosol]. O2 transport  diffusion, spontaneous (no gene).
- H+ [extracellular space] + Phosphate [extracellular space] ⇌ H+ [cytosol] + Phosphate [cytosol]. Phosphate reversible transport via symport, encoded by WP_073090820.1.
- Sodium [extracellular space] + (R)-Pantothenate [extracellular space] ⇌ Sodium [cytosol] + (R)-Pantothenate [cytosol]. Pantothenate sodium symporter, encoded by WP_073089915.1.
- H+ [extracellular space] + L-Proline [extracellular space] ⇌ H+ [cytosol] + L-Proline [cytosol]. L proline reversible transport via proton symport, encoded by WP_073089915.1.
- Sodium [extracellular space] + L-Proline [extracellular space] → Sodium [cytosol] + L-Proline [cytosol]. Na+/Proline-L symporter, encoded by WP_073089915.1.
- Spermidine [cytosol] + H+ [extracellular space] → H+ [cytosol] + Spermidine [extracellular space]. Spermidine transport out via proton antiport, no gene assigned.
- H+ [extracellular space] + Ornithine [extracellular space] → H+ [cytosol] + Ornithine [cytosol]. Orntithine reversible transport in via proton symport, no gene assigned.
- Ornithine [cytosol] + Putrescine [extracellular space] ⇌ Putrescine [cytosol] + Ornithine [extracellular space]. Putrescine/ornithine antiporter, no gene assigned.

Genes: WP_073092907.1, WP_073093619.1, WP_084728489.1, WP_073091054.1, WP_073092839.1, WP_084728298.1, WP_073090304.1, WP_073090820.1, WP_073089915.1

Subsystem: Transport, extracellular